Organism: Punica granatum
Source: MapMan bin assignment (PLAZA 5.0)

Genes assigned to this bin (2):
- PGR044G1629
- PGR083G2432

MapMan bin: Protein biosynthesis > mRNA quality control > NMD Nonsense-Mediated Decay > eRF1-eRF3 aberrant mRNA detection complex > GTPase component eRF3
Identifier: 17.3.2.1.2
Parent bin: Protein biosynthesis > mRNA quality control > NMD Nonsense-Mediated Decay > eRF1-eRF3 aberrant mRNA detection complex
